# Homologous recombination - Terricaulis silvestris
KEGG pathway tsv03440
Organism: Terricaulis silvestris (Prokaryotes > Bacteria > Alphaproteobacteria > Terricaulis)
Projected from a reference pathway through KEGG orthologs, so not all of it need apply to this organism.
Class: Genetic Information Processing > Replication and repair

Genes:
* recJ (DSM104635_02110): Single-stranded-DNA-specific exonuclease RecJ [K07462; EC 3.1.-.-]
* ssb (DSM104635_02190): Helix-destabilizing protein [K03111]
* recF (DSM104635_00003): DNA replication and repair protein RecF [K03629]
* DSM104635_02163: DNA repair protein RecO [K03584]
* recR (DSM104635_01232): Recombination protein RecR [K06187]
* recA (DSM104635_02497): Recombinase [K03553]
* polA (DSM104635_03538): DNA polymerase I [K02335; EC 2.7.7.7]
* ruvA (DSM104635_03269): Holliday junction ATP-dependent DNA helicase RuvA [K03550]
* ruvB (DSM104635_03263): Holliday junction ATP-dependent DNA helicase RuvB [K03551; EC 5.6.2.4]
* ruvC (DSM104635_03273): Crossover junction endodeoxyribonuclease RuvC [K01159; EC 3.1.21.10]
* recG (DSM104635_01964): ATP-dependent DNA helicase RecG [K03655; EC 5.6.2.4]
* dnaE1 (DSM104635_02061): DNA polymerase III subunit alpha [K02337; EC 2.7.7.7]
* dnaN (DSM104635_00002): DNA polymerase III subunit beta [K02338; EC 2.7.7.7]
* dnaX_1 (DSM104635_01236): DNA polymerase III subunit tau [K02343; EC 2.7.7.7]
* DSM104635_03906: DNA polymerase III subunit delta [K02340; EC 2.7.7.7]
* dnaX_2 (DSM104635_01976): DNA polymerase III subunit tau [K02341; EC 2.7.7.7]
* dnaQ (DSM104635_03878): DNA polymerase III subunit epsilon [K02342; EC 2.7.7.7]
* DSM104635_02304: DNA polymerase III subunit chi [K02339; EC 2.7.7.7]
* priA (DSM104635_03774): Primosomal protein N' [K04066; EC 5.6.2.4]
